A KEGG organism pathway
Organism: Adlercreutzia hattorii (Prokaryotes > Bacteria > Actinomycetota > Adlercreutzia)
Genes are placed on KEGG's reference pathway by orthology. The organism may not use every step.

[Reaction sequence 1]
1) L-Aspartate => 4-Phospho-L-aspartate. ATP + L-Aspartate <=> ADP + 4-Phospho-L-aspartate (R00480, EC 2.7.2.4). Catalysed by aspartate kinase: murC (ADCFC_08270).
2) 4-Phospho-L-aspartate => L-Aspartate 4-semialdehyde. L-Aspartate 4-semialdehyde + Orthophosphate + NADP+ <=> 4-Phospho-L-aspartate + NADPH + H+ (R02291, EC 1.2.1.11). Catalysed by aspartate-semialdehyde dehydrogenase: ADCFC_08280.
3) L-Aspartate 4-semialdehyde <=> L-Homoserine. L-Homoserine + NAD+ <=> L-Aspartate 4-semialdehyde + NADH + H+ (R01773, EC 1.1.1.3). Catalysed by homoserine dehydrogenase: ADCFC_22490. Alternatively: L-Homoserine + NADP+ <=> L-Aspartate 4-semialdehyde + NADPH + H+ (R01775, EC 1.1.1.3). Catalysed by homoserine dehydrogenase: ADCFC_22490.
4) L-Homoserine => O-Phospho-L-homoserine. ATP + L-Homoserine <=> ADP + O-Phospho-L-homoserine (R01771, EC 2.7.1.39). Catalysed by phosphoserine / homoserine phosphotransferase: thrH (ADCFC_19640).
5) O-Phospho-L-homoserine => L-Threonine. O-Phospho-L-homoserine + H2O <=> L-Threonine + Orthophosphate (R01466, EC 4.2.3.1). Catalysed by threonine synthase: thrC (ADCFC_20790).

[Reaction sequence 2]
1) 3-Phospho-D-glycerate <=> 3-Phosphonooxypyruvate. 3-Phospho-D-glycerate + NAD+ <=> 3-Phosphonooxypyruvate + NADH + H+ (R01513, EC 1.1.1.95). Catalysed by D-3-phosphoglycerate dehydrogenase / 2-oxoglutarate reductase: ADCFC_14070, thrH (ADCFC_18420), ADCFC_21250.
2) 3-Phosphonooxypyruvate <=> O-Phospho-L-serine. O-Phospho-L-serine + 2-Oxoglutarate <=> 3-Phosphonooxypyruvate + L-Glutamate (R04173, EC 2.6.1.52). Catalysed by phosphoserine aminotransferase: ADCFC_14080.
3) O-Phospho-L-serine => L-Serine. O-Phospho-L-serine + H2O <=> L-Serine + Orthophosphate (R00582, EC 3.1.3.3). Catalysed by phosphoserine / homoserine phosphotransferase: thrH.

[Further reactions]
- Glycine <=> L-Serine. 5,10-Methylenetetrahydrofolate + Glycine + H2O <=> Tetrahydrofolate + L-Serine (R00945, EC 2.1.2.1). Catalysed by glycine hydroxymethyltransferase: glyA (ADCFC_16090).
- L-Serine => Pyruvate. L-Serine <=> Pyruvate + Ammonia (R00220, EC 4.3.1.17). Catalysed by L-serine dehydratase: ADCFC_08390.
- L-Threonine <=> Glycine. L-Threonine <=> Glycine + Acetaldehyde (R00751, EC 4.1.2.48). Catalysed by threonine aldolase: ADCFC_23930.
- Glycine => Guanidinoacetate. L-Arginine + Glycine <=> L-Ornithine + Guanidinoacetate (R00565, EC 2.1.4.1). Catalysed by glycine amidinotransferase: ADCFC_20140, arcC-1 (ADCFC_20190).
- Glycine <=> L-Allothreonine. L-Allothreonine <=> Glycine + Acetaldehyde (R06171, EC 4.1.2.48). Catalysed by threonine aldolase: ADCFC_23930.
- 2-Phospho-D-glycerate <=> 3-Phospho-D-glycerate (R01518, EC 5.4.2.12). Catalysed by 2,3-bisphosphoglycerate-independent phosphoglycerate mutase: gpmI (ADCFC_13660).

This pathway is Glycine, serine and threonine metabolism - Adlercreutzia hattorii.
KEGG pathway ahat00260
Class: Metabolism > Amino acid metabolism

[Modules complete in this genome]
- Serine biosynthesis, glycerate-3P => serine (M00020)
- Threonine biosynthesis, aspartate => homoserine => threonine (M00018)
